Organism: Rhodococcus coprophilus. Proteins placed by automatic annotation (unreviewed entries).

Sub-pathway: AMP from IMP
Step 1 of 2: adenylosuccinate synthase (EC 6.3.4.4). Genes: purA (NCTC10994_03382, A0A2X4UCX2)
  IMP + L-aspartate + GTP = N(6)-(1,2-dicarboxyethyl)-AMP + GDP + phosphate + 2 H(+) [RHEA:15753]
Step 2 of 2: adenylosuccinate lyase (EC 4.3.2.2). Genes: purB (NCTC10994_02005, A0A2X4X5F7)
  (2S)-2-[5-amino-1-(5-phospho-beta-D-ribosyl)imidazole-4-carboxamido]succinate = 5-amino-1-(5-phospho-beta-D-ribosyl)imidazole-4-carboxamide + fumarate [RHEA:23920]
  N(6)-(1,2-dicarboxyethyl)-AMP = fumarate + AMP [RHEA:16853]

Pathway: AMP biosynthesis via de novo pathway (purine metabolism) in Rhodococcus coprophilus.
